Gluconeogenesis in Fusarium globosum

Class: Carbohydrate biosynthesis. Proteins placed by automatic annotation (unreviewed entries).

Member: triose-phosphate isomerase (EC 5.3.1.1). Genes: FGLOB1_12192 (A0A8H6CZ37)
  D-glyceraldehyde 3-phosphate = dihydroxyacetone phosphate [RHEA:18585]
Member: phosphoenolpyruvate carboxykinase (ATP) (EC 4.1.1.49). Genes: FGLOB1_8012 (A0A8H5Y560)
  oxaloacetate + ATP = phosphoenolpyruvate + ADP + CO2 [RHEA:18617]
